MapMan bin: Lipid metabolism > sphingolipid biosynthesis > serine C-palmitoyltransferase regulator (ORM)
Species: Oryza brachyantha
Database: MapMan bin assignment (PLAZA 5.0)
Identifier: 5.4.2
Parent bin: Lipid metabolism > sphingolipid biosynthesis

Genes assigned to this bin (3):
- LOC102701720 (ORM1-like protein 3)
- LOC102709811 (ORM1-like protein 2)
- LOC102716929 (ORM1-like protein 3)
